PSPC1: predicted functional interactions
Reactome functional interaction network. Organism: Homo sapiens.

PSPC1 has a predicted functional interaction (classifier score) with ADAR (0.88), ASCC1 (0.91), CAPRIN1 (0.88), CBX4 (0.91), CPSF6 (0.90), DDX17 (0.88), DDX21 (0.88), DDX3X (0.88), DDX5 (0.88), DHX9 (0.88), EED (0.96), EWSR1 (0.95), FUS (0.96), HEXIM1 (0.91), HNRNPDL (0.89), HNRNPL (0.92), HNRNPU (0.88), HSPA8 (0.89), ILF3 (0.91), LRIF1 (0.91), MYBBP1A (0.89), NKRF (0.91), NONO (0.99), NR2C1 (0.91), PA2G4 (0.94), PARP1 (0.89), PPP1CC (0.88), RBM14 (0.98), RBM39 (0.89), RFC1 (0.88), RPL6 (0.88), SFPQ (0.98), SPEN (0.89), SRRT (0.91), TOP1 (0.88), WDR5 (0.88), XRCC6 (0.89), ZNF263 (0.91).